Nucleotide interconversion in Enterococcus faecium ERR2221309
Subsystem of AGORA2 Enterococcus faecium ERR2221309, a genome-scale metabolic model of Enterococcus faecium ERR2221309, version 2.01. It holds 49 reactions and 28 genes.

1. Adenylate Kinase, EC 2.7.4.3
   AMP + ATP <=> 2 ADP  (cytosol)
   Genes: ERR2221309.contigs.RAST.CDS.980

2. Adenylate Cyclase, EC 4.6.1.1
   ATP => 3,5-cyclic AMP(1-) + Diphosphate  (cytosol)
   Genes: ERR2221309.contigs.RAST.CDS.319 or ERR2221309.contigs.RAST.CDS.319

3. ADPribose Diphosphatase, EC 3.6.1.13
   ADPribose + H2O => AMP + 2 H+ + alpha-D-Ribose 5-phosphate  (cytosol)
   Genes: ERR2221309.contigs.RAST.CDS.2662

4. 3, 5-Bisphosphate Nucleotidase, EC 3.1.3.7, 3.1.3.97
   H2O + adenosine 3,5-bismonophosphate(4-) => AMP + phosphate  (cytosol)

5. ATPcytidine 5-Phosphotransferase, EC 2.7.1.213, 2.7.1.48
   ATP + Cytidine => ADP + CMP + H+  (cytosol)
   Genes: ERR2221309.contigs.RAST.CDS.398

6. cytidine kinase (GTP), EC 2.7.1.213, 2.7.1.48
   Cytidine + GTP => CMP + GDP + H+  (cytosol)
   Genes: ERR2221309.contigs.RAST.CDS.398

7. Cytidylate Kinase (CMP), EC 2.7.4.14, 2.7.4.25
   ATP + CMP <=> ADP + CDP  (cytosol)
   Genes: ERR2221309.contigs.RAST.CDS.1595

8. Nucleoside-Diphosphate Kinase (ATP:CDP), EC 2.7.4.6
   ATP + CDP <=> ADP + CTP  (cytosol)
   Genes: ERR2221309.contigs.RAST.CDS.2778

9. ribonucleoside-triphosphate reductase (CTP), EC 1.17.4.2
   CTP + Reduced thioredoxin => dCTP + H2O + Oxidized thioredoxin  (cytosol)
   Genes: ERR2221309.contigs.RAST.CDS.1157

10. Nucleoside-Diphosphate Kinase (ATP:dCDP), EC 2.7.4.6
   ATP + dCDP <=> ADP + dCTP  (cytosol)
   Genes: ERR2221309.contigs.RAST.CDS.2778

11. Ribonucleoside-Diphosphate Reductase (CDP), EC 1.17.4.1
   CDP + Reduced thioredoxin => dCDP + H2O + Oxidized thioredoxin  (cytosol)
   Genes: ERR2221309.contigs.RAST.CDS.1969 and ERR2221309.contigs.RAST.CDS.1970 and ERR2221309.contigs.RAST.CDS.2759

12. Cytidylate Kinase (dCMP), EC 2.7.4.13, 2.7.4.14, 2.7.4.25
   ATP + dCMP <=> ADP + dCDP  (cytosol)
   Genes: ERR2221309.contigs.RAST.CDS.1595

13. Deoxyadenosine Kinase, EC 2.7.1.145, 2.7.1.74, 2.7.1.76
   ATP + 2-deoxyadenosine => ADP + dAMP(2-) + H+  (cytosol)
   Genes: (ERR2221309.contigs.RAST.CDS.2256 or ERR2221309.contigs.RAST.CDS.2787 or ERR2221309.contigs.RAST.CDS.1810) and (ERR2221309.contigs.RAST.CDS.2787 or ERR2221309.contigs.RAST.CDS.1810 or ERR2221309.contigs.RAST.CDS.2256)

14. ATP:AMP Phosphotransferase Ec:2.7.4.11
   ATP + dAMP(2-) <=> ADP + dADP  (cytosol)
   Genes: ERR2221309.contigs.RAST.CDS.980

15. guanylate kinase (GMPdATP), EC 2.7.4.8
   dATP + GMP <=> dADP + GDP  (cytosol)
   Genes: ERR2221309.contigs.RAST.CDS.1872 or ERR2221309.contigs.RAST.CDS.2514

16. Nucleoside-Diphosphate Kinase (ATP:dADP), EC 2.7.4.6
   ATP + dADP <=> ADP + dATP  (cytosol)
   Genes: ERR2221309.contigs.RAST.CDS.2778

17. Deoxyuridine Kinase (ATP:Deoxyuridine), EC 2.7.1.145, 2.7.1.21
   ATP + Deoxyuridine => ADP + dUMP + H+  (cytosol)
   Genes: ERR2221309.contigs.RAST.CDS.1465

18. Thymidylate Synthase, EC 2.1.1.45
   dUMP + 5,10-Methylenetetrahydrofolate => 7,8-Dihydrofolate + dTMP  (cytosol)
   Genes: ERR2221309.contigs.RAST.CDS.1581

19. DTMP Kinase, EC 2.7.4.12, 2.7.4.13, 2.7.4.9
   ATP + dTMP => ADP + dTDP  (cytosol)
   Genes: ERR2221309.contigs.RAST.CDS.1149

20. Nucleoside-Diphosphate Kinase (ATP:dTDP), EC 2.7.4.6
   ATP + dTDP <=> ADP + dTTP  (cytosol)
   Genes: ERR2221309.contigs.RAST.CDS.2778

21. Deoxyuridine Phosphorylase, EC 2.4.2.1, 2.4.2.2, 2.4.2.3, 2.4.2.4
   Deoxyuridine + phosphate <=> 2-Deoxy-D-ribose 1-phosphate + uracil  (cytosol)
   Genes: (ERR2221309.contigs.RAST.CDS.950 or ERR2221309.contigs.RAST.CDS.949) or ERR2221309.contigs.RAST.CDS.941

22. Nucleoside-Diphosphate Kinase (ATP:GDP), EC 2.7.4.6
   ATP + GDP <=> ADP + GTP  (cytosol)
   Genes: ERR2221309.contigs.RAST.CDS.2778

23. Nucleoside-Diphosphate Kinase (ATP:UDP), EC 2.7.4.6
   ATP + UDP <=> ADP + UTP  (cytosol)
   Genes: ERR2221309.contigs.RAST.CDS.2778

24. CTP Synthase (NH3), EC 6.3.4.2
   ATP + Ammonium + UTP => ADP + CTP + 2 H+ + phosphate  (cytosol)
   Genes: ERR2221309.contigs.RAST.CDS.1130

25. UTPcytidine 5-phosphotransferase, EC 2.7.1.48
   Cytidine + UTP => CMP + H+ + UDP  (cytosol)
   Genes: ERR2221309.contigs.RAST.CDS.398

26. ribonucleoside-triphosphate reductase (UTP), EC 1.17.4.2
   Reduced thioredoxin + UTP => dUTP + H2O + Oxidized thioredoxin  (cytosol)
   Genes: ERR2221309.contigs.RAST.CDS.1157

27. Nucleoside-Diphosphate Kinase (ATP:dUDP), EC 2.7.4.6
   ATP + dUDP <=> ADP + dUTP  (cytosol)
   Genes: ERR2221309.contigs.RAST.CDS.2778

28. Purine-Nucleoside Phosphorylase (Adenosine), EC 2.4.2.1
   Adenosine + phosphate <=> Adenine + alpha-D-Ribose 1-phosphate  (cytosol)
   Genes: ERR2221309.contigs.RAST.CDS.949 or ERR2221309.contigs.RAST.CDS.950

29. adenine deaminase, EC 3.5.4.2
   Adenine + H2O + H+ => Hypoxanthine + Ammonium  (cytosol)
   Genes: ERR2221309.contigs.RAST.CDS.791

30. Purine-Nucleoside Phosphorylase (Xanthosine), EC 2.4.2.-, 2.4.2.1
   phosphate + xanthosine <=> alpha-D-Ribose 1-phosphate + Xanthine  (cytosol)
   Genes: ERR2221309.contigs.RAST.CDS.950 or ERR2221309.contigs.RAST.CDS.949

31. Ribonucleoside-Diphosphate Reductase (ADP), EC 1.17.4.1
   ADP + Reduced thioredoxin => dADP + H2O + Oxidized thioredoxin  (cytosol)
   Genes: ERR2221309.contigs.RAST.CDS.1969 and ERR2221309.contigs.RAST.CDS.1970 and ERR2221309.contigs.RAST.CDS.2759

32. Ribonucleoside-Diphosphate Reductase (GDP), EC 1.17.4.1
   GDP + Reduced thioredoxin => dGDP + H2O + Oxidized thioredoxin  (cytosol)
   Genes: ERR2221309.contigs.RAST.CDS.1970 and ERR2221309.contigs.RAST.CDS.2759 and ERR2221309.contigs.RAST.CDS.1969

33. Deoxyguanylate Kinase (dGMP:ATP), EC 2.7.4.12, 2.7.4.13, 2.7.4.8
   ATP + dGMP <=> ADP + dGDP  (cytosol)
   Genes: ERR2221309.contigs.RAST.CDS.1872 or ERR2221309.contigs.RAST.CDS.2514

34. Nucleoside-Diphosphate Kinase (ATP:dGDP), EC 2.7.4.6
   ATP + dGDP <=> ADP + dGTP  (cytosol)
   Genes: ERR2221309.contigs.RAST.CDS.2778

35. Nucleoside triphosphate tripolyhydrolase, EC 3.1.5.1
   dGTP + H2O => Deoxyguanosine + triphosphate(5-)  (cytosol)
   Genes: ERR2221309.contigs.RAST.CDS.2132

36. ATP:Deoxyguanosine 5-Phosphotransferase, EC 2.7.1.113
   ATP + Deoxyguanosine => ADP + dGMP + H+  (cytosol)
   Genes: (ERR2221309.contigs.RAST.CDS.1810 or ERR2221309.contigs.RAST.CDS.2787 or ERR2221309.contigs.RAST.CDS.2256) and (ERR2221309.contigs.RAST.CDS.2787 or ERR2221309.contigs.RAST.CDS.1810 or ERR2221309.contigs.RAST.CDS.2256)

37. adenylate kinase (Inorganic triphosphate), EC 2.7.4.3
   AMP + triphosphate(5-) <=> ADP + Diphosphate  (cytosol)
   Genes: ERR2221309.contigs.RAST.CDS.980

38. Ribonucleoside-Diphosphate Reductase (UDP), EC 1.17.4.1
   Reduced thioredoxin + UDP => dUDP + H2O + Oxidized thioredoxin  (cytosol)
   Genes: ERR2221309.contigs.RAST.CDS.1969 and ERR2221309.contigs.RAST.CDS.1970 and ERR2221309.contigs.RAST.CDS.2759

39. ribonucleoside-triphosphate reductase (ATP), EC 1.17.4.2
   ATP + Reduced thioredoxin => dATP + H2O + Oxidized thioredoxin  (cytosol)
   Genes: ERR2221309.contigs.RAST.CDS.1157

40. ribonucleoside-triphosphate reductase (GTP), EC 1.17.4.2
   GTP + Reduced thioredoxin => dGTP + H2O + Oxidized thioredoxin  (cytosol)
   Genes: ERR2221309.contigs.RAST.CDS.1157

41. Thymidine Kinase (ATP:Thymidine), EC 2.7.1.145, 2.7.1.21
   ATP + Thymidine => ADP + dTMP + H+  (cytosol)
   Genes: ERR2221309.contigs.RAST.CDS.1465

42. uridylate kinase (UMP), EC 2.7.4.22
   ATP + UMP => ADP + UDP  (cytosol)

43. Adenylosuccinate Synthase, EC 6.3.4.4
   L-aspartate + GTP + IMP => N6-(1,2-Dicarboxyethyl)-AMP + GDP + 2 H+ + phosphate  (cytosol)
   Genes: ERR2221309.contigs.RAST.CDS.1083

44. ITPcytidine 5-phosphotransferase, EC 2.7.4.14
   Cytidine + ITP(3-) => CMP + H+ + IDP(3-)  (cytosol)
   Genes: ERR2221309.contigs.RAST.CDS.1595

45. Nucleoside-Diphosphate Kinase (ATP:IDP), EC 2.7.4.6
   ATP + IDP(3-) <=> ADP + ITP(3-)  (cytosol)
   Genes: ERR2221309.contigs.RAST.CDS.2778

46. Guanylate Kinase (GMP:ATP), EC 2.7.4.8
   ATP + GMP <=> ADP + GDP  (cytosol)
   Genes: ERR2221309.contigs.RAST.CDS.2514 or ERR2221309.contigs.RAST.CDS.1872

47. GMP Reductase, EC 1.7.1.7
   GMP + 2 H+ + NADPH => IMP + NADP+ + Ammonium  (cytosol)
   Genes: ERR2221309.contigs.RAST.CDS.227

48. IMP Dehydrogenase, EC 1.1.1.205
   H2O + IMP + NAD+ => H+ + NADH + Xanthosine 5-phosphate  (cytosol)
   Genes: ERR2221309.contigs.RAST.CDS.1109

49. GMP Synthase, EC 6.3.5.2
   ATP + L-glutamine + H2O + Xanthosine 5-phosphate => AMP + L-glutamate + GMP + 2 H+ + Diphosphate  (cytosol)
   Genes: ERR2221309.contigs.RAST.CDS.936

Genes: ERR2221309.contigs.RAST.CDS.791, ERR2221309.contigs.RAST.CDS.980, ERR2221309.contigs.RAST.CDS.319, ERR2221309.contigs.RAST.CDS.2662, ERR2221309.contigs.RAST.CDS.1083, ERR2221309.contigs.RAST.CDS.1130, ERR2221309.contigs.RAST.CDS.398, ERR2221309.contigs.RAST.CDS.1595, ERR2221309.contigs.RAST.CDS.2256, ERR2221309.contigs.RAST.CDS.2787, ERR2221309.contigs.RAST.CDS.1810, ERR2221309.contigs.RAST.CDS.1872, ERR2221309.contigs.RAST.CDS.2514, ERR2221309.contigs.RAST.CDS.1149, ERR2221309.contigs.RAST.CDS.1465, ERR2221309.contigs.RAST.CDS.950, ERR2221309.contigs.RAST.CDS.949, ERR2221309.contigs.RAST.CDS.941, ERR2221309.contigs.RAST.CDS.227, ERR2221309.contigs.RAST.CDS.936, ERR2221309.contigs.RAST.CDS.1109, ERR2221309.contigs.RAST.CDS.2778, ERR2221309.contigs.RAST.CDS.2132, ERR2221309.contigs.RAST.CDS.1969, ERR2221309.contigs.RAST.CDS.1970, ERR2221309.contigs.RAST.CDS.2759, ERR2221309.contigs.RAST.CDS.1157, ERR2221309.contigs.RAST.CDS.1581